Organism: Methanothrix soehngenii GP6. Proteins placed by automatic annotation (unreviewed entries).

Sub-pathway: AMP from IMP
Step 1 of 2: adenylosuccinate synthase (EC 6.3.4.4). Genes: purA (MCON_0554, F4BX03)
  IMP + L-aspartate + GTP = N(6)-(1,2-dicarboxyethyl)-AMP + GDP + phosphate + 2 H(+) [RHEA:15753]
Step 2 of 2: adenylosuccinate lyase (EC 4.3.2.2). Genes: purB (MCON_2669, F4BZT2)
  N(6)-(1,2-dicarboxyethyl)-AMP = fumarate + AMP [RHEA:16853]
  (2S)-2-[5-amino-1-(5-phospho-beta-D-ribosyl)imidazole-4-carboxamido]succinate = 5-amino-1-(5-phospho-beta-D-ribosyl)imidazole-4-carboxamide + fumarate [RHEA:23920]

Pathway: AMP biosynthesis via de novo pathway (purine metabolism) in Methanothrix soehngenii GP6.
